Enzyme classification > EC_2 transferases > EC_2.7 transferase transferring phosphorus-containing group
Setaria italica, MapMan bin assignment (PLAZA 5.0)

Identifier: 50.2.7
Parent bin: Enzyme classification > EC_2 transferases

Genes assigned to this bin (365):
Seita.1G036300, Seita.1G036600, Seita.1G049300, Seita.1G067300, Seita.1G085000, Seita.1G087000, Seita.1G087100, Seita.1G094200, Seita.1G101500, Seita.1G124200, Seita.1G124300, Seita.1G125100, Seita.1G126300, Seita.1G135200, Seita.1G135400, Seita.1G138000, Seita.1G143700, Seita.1G159400, Seita.1G159700, Seita.1G170600, Seita.1G185000, Seita.1G194700, Seita.1G199600, Seita.1G200300, Seita.1G201100,
Seita.1G223500, Seita.1G239600, Seita.1G248700, Seita.1G279700, Seita.1G281300, Seita.1G293100, Seita.1G298800, Seita.1G333900, Seita.1G334000, Seita.2G006500, Seita.2G015200, Seita.2G016900, Seita.2G022500, Seita.2G022800, Seita.2G027200, Seita.2G027800, Seita.2G046700, Seita.2G056100, Seita.2G080400, Seita.2G080500, Seita.2G080600, Seita.2G080800, Seita.2G086700, Seita.2G093900, Seita.2G106600,
Seita.2G113700, Seita.2G115500, Seita.2G135800, Seita.2G138800, Seita.2G143600, Seita.2G143800, Seita.2G153200, Seita.2G159900, Seita.2G166900, Seita.2G172100, Seita.2G178600, Seita.2G183100, Seita.2G183300, Seita.2G183500, Seita.2G201600, Seita.2G223200, Seita.2G228400, Seita.2G299600, Seita.2G300100, Seita.2G340100, Seita.2G340200, Seita.2G342200, Seita.2G354800, Seita.2G364000, Seita.2G423600,
Seita.3G014200, Seita.3G023800, Seita.3G040200, Seita.3G040300, Seita.3G081600, Seita.3G101600, Seita.3G120300, Seita.3G122900, Seita.3G131700, Seita.3G131800, Seita.3G172100, Seita.3G172200, Seita.3G172300, Seita.3G172500, Seita.3G172800, Seita.3G172900, Seita.3G229300, Seita.3G240600, Seita.3G258700, Seita.3G301500, Seita.3G303800, Seita.3G303900, Seita.3G315700, Seita.3G318300, Seita.3G318400,
Seita.3G330900, Seita.3G331000, Seita.3G338700, Seita.3G350400, Seita.3G383700, Seita.3G383800, Seita.3G389600, Seita.3G389700, Seita.3G408600, Seita.4G011100, Seita.4G011500, Seita.4G023500, Seita.4G023900, Seita.4G031900, Seita.4G061200, Seita.4G109700, Seita.4G131800, Seita.4G144700, Seita.4G179700, Seita.4G179800, Seita.4G183400, Seita.4G189100, Seita.4G193200, Seita.4G213600, Seita.4G213800,
Seita.4G214000, Seita.4G214100, Seita.4G215100, Seita.4G231300, Seita.4G232700, Seita.4G250600, Seita.4G256000, Seita.4G258200, Seita.4G268500, Seita.4G291400, Seita.5G015900, Seita.5G016000, Seita.5G016100, Seita.5G016900, Seita.5G017000, Seita.5G027200, Seita.5G030600, Seita.5G035100, Seita.5G048200, Seita.5G048600, Seita.5G072600, Seita.5G077900, Seita.5G078000, Seita.5G078200, Seita.5G078600,
Seita.5G078700, Seita.5G079100, Seita.5G079200, Seita.5G079700, Seita.5G079800, Seita.5G086900, Seita.5G092500, Seita.5G094000, Seita.5G094100, Seita.5G094400, Seita.5G094800, Seita.5G094900, Seita.5G095200, Seita.5G095400, Seita.5G095500, Seita.5G104800, Seita.5G105100, Seita.5G105200, Seita.5G105300, Seita.5G105600, Seita.5G105900, Seita.5G106300, Seita.5G106500, Seita.5G106700, Seita.5G106800,
Seita.5G106900, Seita.5G107000, Seita.5G107200, Seita.5G110000, Seita.5G130300, Seita.5G136600, Seita.5G138700, Seita.5G155700, Seita.5G182700, Seita.5G194800, Seita.5G201200, Seita.5G202500, Seita.5G203700, Seita.5G203800, Seita.5G203900, Seita.5G241300, Seita.5G244800, Seita.5G244900, Seita.5G248500, Seita.5G254100, Seita.5G277900, Seita.5G278200, Seita.5G278500, Seita.5G278700, Seita.5G280400,
Seita.5G284600, Seita.5G294600, Seita.5G342400, Seita.5G403800, Seita.5G403900, Seita.5G409100, Seita.5G424800, Seita.5G434200, Seita.5G434300, Seita.5G434400, Seita.5G434500, Seita.5G438000, Seita.5G458200, Seita.5G470500, Seita.6G003200, Seita.6G033500, Seita.6G035000, Seita.6G056900, Seita.6G064400, Seita.6G069900, Seita.6G070300, Seita.6G079200, Seita.6G093000, Seita.6G148700, Seita.6G153100,
Seita.6G170700, Seita.6G200500, Seita.7G009000, Seita.7G009100, Seita.7G009300, Seita.7G028000, Seita.7G037200, Seita.7G037300, Seita.7G037400, Seita.7G040800, Seita.7G042600, Seita.7G042900, Seita.7G046100, Seita.7G053200, Seita.7G056300, Seita.7G056900, Seita.7G057200, Seita.7G059500, Seita.7G095900, Seita.7G135300, Seita.7G215500, Seita.7G250600, Seita.7G251900, Seita.7G253100, Seita.7G253200,
Seita.7G281500, Seita.7G287800, Seita.7G309500, Seita.7G319500, Seita.7G319700, Seita.7G321500, Seita.7G333000, Seita.8G002300, Seita.8G022400, Seita.8G022900, Seita.8G031300, Seita.8G031400, Seita.8G032200, Seita.8G037400, Seita.8G038300, Seita.8G048400, Seita.8G049900, Seita.8G051200, Seita.8G051700, Seita.8G051900, Seita.8G069200, Seita.8G071400, Seita.8G073800, Seita.8G086300, Seita.8G091900,
Seita.8G095900, Seita.8G104500, Seita.8G106300, Seita.8G108000, Seita.8G112000, Seita.8G112800, Seita.8G119800, Seita.8G120100, Seita.8G122500, Seita.8G129900, Seita.8G130000, Seita.8G152100, Seita.8G157000, Seita.8G171500, Seita.8G177800, Seita.8G178100, Seita.8G184700, Seita.8G186100, Seita.8G186800, Seita.8G191300, Seita.8G194800, Seita.8G199700, Seita.8G217000, Seita.8G217300, Seita.8G224400,
Seita.8G224900, Seita.8G225100, Seita.8G225200, Seita.8G225400, Seita.8G225600, Seita.8G225700, Seita.8G225800, Seita.8G226600, Seita.8G226800, Seita.8G226900, Seita.8G227300, Seita.8G228300, Seita.8G228700, Seita.8G233200, Seita.8G240300, Seita.8G241800, Seita.8G244300, Seita.9G012900, Seita.9G041000, Seita.9G043500, Seita.9G079600, Seita.9G095300, Seita.9G096600, Seita.9G114200, Seita.9G114400,
Seita.9G118600, Seita.9G135400, Seita.9G135800, Seita.9G144800, Seita.9G145000, Seita.9G145700, Seita.9G145800, Seita.9G153200, Seita.9G154000, Seita.9G154100, Seita.9G156400, Seita.9G208500, Seita.9G208800, Seita.9G217600, Seita.9G226500, Seita.9G226600, Seita.9G227200, Seita.9G268400, Seita.9G286900, Seita.9G287000, Seita.9G294400, Seita.9G294500, Seita.9G303400, Seita.9G331700, Seita.9G332900,
Seita.9G361500, Seita.9G382400, Seita.9G382500, Seita.9G387500, Seita.9G409600, Seita.9G438900, Seita.9G456400, Seita.9G460400, Seita.9G464000, Seita.9G467200, Seita.9G486000, Seita.9G487000, Seita.9G553100, Seita.9G580300, Seita.J012000
